Organism: Streptomyces aidingensis. Proteins placed by automatic annotation (unreviewed entries).

Sub-pathway: L-threonine from L-aspartate
Step 1 of 5: aspartate kinase (EC 2.7.2.4). Genes: SAMN05421773_104141 (A0A1I1K8Y7)
  L-aspartate + ATP = 4-phospho-L-aspartate + ADP [RHEA:23776]
Step 2 of 5: aspartate-semialdehyde dehydrogenase (EC 1.2.1.11). Genes: asd (SAMN05421773_12343, A0A1I1U913)
  L-aspartate 4-semialdehyde + phosphate + NADP(+) = 4-phospho-L-aspartate + NADPH + H(+) [RHEA:24284]
Step 3 of 5: homoserine dehydrogenase (EC 1.1.1.3). Genes: SAMN05421773_11789 (A0A1I1T4D5)
  L-homoserine + NAD(+) = L-aspartate 4-semialdehyde + NADH + H(+) [RHEA:15757]
  L-homoserine + NADP(+) = L-aspartate 4-semialdehyde + NADPH + H(+) [RHEA:15761]
Step 4 of 5: homoserine kinase (EC 2.7.1.39). Genes: thrB (SAMN05421773_11787, A0A1I1T1W8)
  L-homoserine + ATP = O-phospho-L-homoserine + ADP + H(+) [RHEA:13985]
Step 5 of 5: threonine synthase (EC 4.2.3.1). Genes: SAMN05421773_11788 (A0A1I1SXB9)
  O-phospho-L-homoserine + H2O = L-threonine + phosphate [RHEA:10840]

Pathway: L-threonine biosynthesis (amino-acid biosynthesis) in Streptomyces aidingensis.
